MapMan bin: External stimuli response > light > red/far red light > substrate adaptor of phytochrome signalling SCF ubiquitin ligase (AFR)
Species: Petunia axillaris
Database: MapMan bin assignment (PLAZA 5.0)
Identifier: 26.1.1.5
Parent bin: External stimuli response > light > red/far red light

Genes assigned to this bin (1):
- Peaxi162Scf00307g00074
